AGORA2 Lachnoanaerobaculum saburreum F0468: Cell wall biosynthesis
Organism: Lachnoanaerobaculum saburreum F0468
29 reactions and 18 genes.
Reactions are grouped by the subsystem they have in other AGORA2 strains.

1. CDP-glycerol polyglycerophosphate glycerophosphotransferase (CDPGLYCGPT)
   N-Acetyl-beta-D-mannosaminyl-1,4-N-acetyl-D- glucosaminyldiphosphoundecaprenol + 45 CDPglycerol <=> 45 CMP + 45 H+ + Prenol-45n teichoic acid  (cytoplasm)

2. D-alanine-polyphosphoribitol ligase (ALAPGPL)
   45 D-alanine + 45 ATP + Prenol-45n teichoic acid => 45 AMP + 45 H2O + 45 Diphosphate + Prenol-45n teichoic acid-alanine substituted  (cytoplasm)

3. Teichoic acid D-alanine substituted export (TECAAE)
   Peptidoglycan polymer (n-1 subunits) + Prenol-45n teichoic acid-alanine substituted <=> glycerol teichoic acid (n=45), linked, D-ala substituted + Undecaprenyl phosphate  (cytoplasm)
   Genes: HMPREF9970_RS04640 and HMPREF9970_RS04645

4. UDP-N-acetylglucosamine:undecaprenylphosphate N-acetylglucosamine -1-phosphate transferase (ACGAMT), EC 2.7.8.33
   UDP-N-acetyl-alpha-D-glucosamine(2-) + Undecaprenyl phosphate => UMP + Undecaprenyl diphospho N-acetyl-glucosamine  (cytoplasm)

5. Minor teichoic acid synthesis (n=30) (TECA4S)
   H2O + 30 UDP-N-acetyl-D-galactosamine(2-) + 30 UDPglucose <=> minor teichoic acid (acetylgalactosamine glucose phosphate, n=30) + 30 UDP + 30 UMP  (cytoplasm)

6. phospho-N-acetylmuramoyl-pentapeptide-transferase (gamma-glutamate) (PAPPT2), EC 2.7.8.13
   UDP-N-acetylmuramoyl-L-alanyl-gamma-D-glutamyl-L-lysyl-D-alanyl-D-alanine + Undecaprenyl phosphate => Undecaprenyl-diphospho-N-acetylmuramoyl-L-alanyl-gamma-D-glutamyl-L-lysyl-D-alanyl-D-alanine + UMP  (cytoplasm)
   Genes: HMPREF9970_RS00335

7. UDP-N-acetylglucosamine-N-acetylmuramyl-(pentapeptide)pyrophosphoryl-undecaprenol N-acetylglucosamine transferase (UAGPT2), EC 2.4.1.227
   Undecaprenyl-diphospho-N-acetylmuramoyl-L-alanyl-gamma-D-glutamyl-L-lysyl-D-alanyl-D-alanine + UDP-N-acetyl-alpha-D-glucosamine(2-) => H+ + Undecaprenyl-diphospho-N-acetylmuramoyl-(N-acetylglucosamine)-L-alanyl-gamma-D-glutamyl-L-lysyl-D-alanyl-D-alanine + UDP  (cytoplasm)
   Genes: HMPREF9970_RS05275

8. glutamine synthetase (uaaGgla) (GLNSP2), EC 6.3.1.2
   ATP + Ammonium + Undecaprenyl-diphospho-N-acetylmuramoyl-(N-acetylglucosamine)-L-alanyl-gamma-D-glutamyl-L-lysyl-D-alanyl-D-alanine => ADP + H+ + phosphate + Undecaprenyl-diphospho-N-acetylmuramoyl-(N-acetylglucosamine)-L-alanyl-D-isoglutaminyl-L-lysyl-D-alanyl-D-alanine  (cytoplasm)
   Genes: HMPREF9970_RS09400 or HMPREF9970_RS02700

9. phospho-N-acetylmuramoyl-pentapeptide-transferase (meso-2,6-diaminopimelate) (PAPPT3), EC 2.7.8.13
   Undecaprenyl phosphate + UDP-N-acetylmuramoyl-L-alanyl-D-glutamyl-meso-2,6-diaminopimeloyl-D-alanyl-D-alanine => Undecaprenyl-diphospho-N-acetylmuramoyl-L-alanyl-D-glutamyl-meso-2,6-diaminopimeloyl-D-alanyl-D-alanine + UMP  (cytoplasm)
   Genes: HMPREF9970_RS00335

10. UDP-N-acetylglucosamine-N-acetylmuramyl-(pentapeptide)pyrophosphoryl-undecaprenol N-acetylglucosamine transferase (UAGPT3), EC 2.4.1.227
   UDP-N-acetyl-alpha-D-glucosamine(2-) + Undecaprenyl-diphospho-N-acetylmuramoyl-L-alanyl-D-glutamyl-meso-2,6-diaminopimeloyl-D-alanyl-D-alanine => H+ + Undecaprenyl-diphospho-N-acetylmuramoyl-(N-acetylglucosamine)-L-ala-D-glu-meso-2,6-diaminopimeloyl-D-ala-D-ala + UDP  (cytoplasm)
   Genes: HMPREF9970_RS05275

11. glutamine synthetase (uaagmda) (GLNSP3), EC 6.3.1.2
   ATP + Ammonium + Undecaprenyl-diphospho-N-acetylmuramoyl-(N-acetylglucosamine)-L-ala-D-glu-meso-2,6-diaminopimeloyl-D-ala-D-ala => ADP + H+ + phosphate + Undecaprenyl-diphospho-N-acetylmuramoyl-(N-acetylglucosamine)-L-alanyl-D-glutaminyl-meso-2,6-diaminopimeloyl-D-alanyl-D-alanine  (cytoplasm)
   Genes: HMPREF9970_RS09400 or HMPREF9970_RS02700

12. Peptidoglycan subunit synthesis (PEPGLY)
   Peptidoglycan polymer (n-1 subunits) + H+ + Undecaprenyl-diphospho-N-acetylmuramoyl-(N-acetylglucosamine)-L-ala-D-glu-meso-2,6-diaminopimeloyl-D-ala-D-ala => Peptidoglycan polymer (n subunits) + CO2 + Undecaprenyl diphosphate  (cytoplasm)
   Genes: HMPREF9970_RS05765

13. undecaprenyl-diphosphatase (UDCPDP), EC 3.6.1.27
   H2O + Undecaprenyl diphosphate => H+ + phosphate + Undecaprenyl phosphate  (cytoplasm)
   Genes: HMPREF9970_RS01070

14. Teichoic acid glucose substituted export (TECAGE)
   Peptidoglycan polymer (n-1 subunits) + Prenol-45n teichoic acid-glucose substituted <=> glycerol teichoic acid (n=45), linked, glucose substituted + Undecaprenyl phosphate  (cytoplasm)
   Genes: HMPREF9970_RS04645 and HMPREF9970_RS04640

15. Teichoic acid unsubstituted export (TECAUE)
   Peptidoglycan polymer (n-1 subunits) + Prenol-45n teichoic acid <=> glycerol teichoic acid (n=45), linked, unsubstituted + Undecaprenyl phosphate  (cytoplasm)
   Genes: HMPREF9970_RS04645 and HMPREF9970_RS04640

16. Polyglycerol-phosphate alpha-glucosyltransferase (PGPGT)
   Prenol-45n teichoic acid + 45 UDPglucose <=> 45 H+ + Prenol-45n teichoic acid-glucose substituted + 45 UDP  (cytoplasm)

17. glucosamine-1-phosphate N-acetyltransferase (G1PACT), EC 2.3.1.157
   Acetyl-CoA + D-Glucosamine 1-phosphate => N-Acetyl-D-glucosamine 1-phosphate + CoA + H+  (cytoplasm)
   Genes: unknown gene and HMPREF9970_RS03585

18. glutamine synthetase (uaaAgld) (GLNSP1), EC 6.3.1.2
   ATP + Ammonium + Undecaprenyl-diphospho-N-acetylmuramoyl-(N-acetylglucosamine)-L-alanyl-D-glutamyl-L-lysyl-D-alanyl-D-alanine => ADP + H+ + phosphate + Undecaprenyl-diphospho-N-acetylmuramoyl-(N-acetylglucosamine)-L-alanyl-D-glutaminyl-L-lysyl-D-alanyl-D-alanine  (cytoplasm)
   Genes: HMPREF9970_RS09400 or HMPREF9970_RS02700

19. Hexadecanoyl(palmitoyl)-glycerol-3-phosphate O-acyltransferase (HDG3PACT)
   Glycerol 3-phosphate + fa6coa,Iso-C16:0 CoA Isohexadecanoyl-CoA <=> 1-hexadecanoyl-sn-glycerol 3-phosphate + CoA  (cytoplasm)
   Genes: HMPREF9970_RS02010 and HMPREF9970_RS10915

20. phosphoglucosamine mutase (PGAMT), EC 5.4.2.10
   D-Glucosamine 1-phosphate <=> D-Glucosamine 6-phosphate  (cytoplasm)
   Genes: HMPREF9970_RS03305

21. Stearoyl-glycerol-3-phosphate O-acyltransferase (SGAT)
   Glycerol 3-phosphate + Stearoyl-CoA (n-C18:0CoA) => 1-octadecanoyl-sn-glycerol 3-phosphate + CoA  (cytoplasm)
   Genes: HMPREF9970_RS02010 and HMPREF9970_RS10915

22. Tetradecanoyl-CoA(myristoyl)-glycerol-3-phosphate O-acyltransferase (TDG3PACT)
   Glycerol 3-phosphate + Tetradecanoyl-CoA (n-C14:0CoA) <=> 1-tetradecanoyl-sn-glycerol 3-phosphate + CoA  (cytoplasm)
   Genes: HMPREF9970_RS10915 and HMPREF9970_RS02010

23. DTDP-4-Dehydrorhamnose 3, 5-Epimerase (TDPDRE), EC 5.1.3.13
   dTDP-4-dehydro-6-deoxy-alpha-D-glucose(2-) => dTDP-4-dehydro-6-deoxy-L-mannose(2-)  (cytoplasm)
   Genes: HMPREF9970_RS04650

24. UDP-N-acetylenolpyruvoylglucosamine reductase (UAPGR), EC 1.1.1.158
   H+ + NADPH + UDP-N-acetyl-3-O-(1-carboxyvinyl)-D-glucosamine => NADP+ + UDP-N-acetylmuramate  (cytoplasm)
   Genes: HMPREF9970_RS09435

25. UDP-N-acetylmuramoyl-L-alanine synthetase (UAMAS), EC 6.3.2.8
   L-alanine + ATP + UDP-N-acetylmuramate => ADP + H+ + phosphate + UDP-N-acetylmuramoyl-L-alanine  (cytoplasm)
   Genes: HMPREF9970_RS02695

26. UDP-N-acetylmuramoyl-L-alanyl-D-glutamate synthetase (UAMAGS), EC 6.3.2.9
   ATP + D-Glutamate + UDP-N-acetylmuramoyl-L-alanine => ADP + H+ + phosphate + UDP-N-acetylmuramoyl-L-alanyl-D-glutamate  (cytoplasm)
   Genes: HMPREF9970_RS00340

27. UDP-N-acetylmuramoyl-L-alanyl-D-glutamyl-meso-2,6-diaminopimelate synthetase (UAAGDS), EC 6.3.2.13
   meso-2,6-Diaminoheptanedioate + ATP + UDP-N-acetylmuramoyl-L-alanyl-D-glutamate => ADP + H+ + phosphate + UDP-N-acetylmuramoyl-L-alanyl-D-gamma-glutamyl-meso-2,6-diaminopimelate  (cytoplasm)
   Genes: HMPREF9970_RS11565

28. UDP-N-acetylmuramoyl-L-alanyl-D-glutamyl-meso-2,6-diaminopimeloyl-D-alanyl-D-alanine synthetase (UGMDDS), EC 6.3.2.15
   D-Alanyl-D-alanine + ATP + UDP-N-acetylmuramoyl-L-alanyl-D-gamma-glutamyl-meso-2,6-diaminopimelate => ADP + H+ + phosphate + UDP-N-acetylmuramoyl-L-alanyl-D-glutamyl-meso-2,6-diaminopimeloyl-D-alanyl-D-alanine  (cytoplasm)

29. Undecaprenyl diphosphate synthase (UDCPDPS), EC 2.5.1.31
   Farnesyl diphosphate + 8 Isopentenyl diphosphate => 8 Diphosphate + Undecaprenyl diphosphate  (cytoplasm)
   Genes: HMPREF9970_RS01025